Organism: Rattus norvegicus (translated from human by orthology)

Regulation collected from pathway and interaction resources:
A0A0G2JSI8 regulates transcription of [this gene product] [HTRIdb; PMID 20610535]
Binding partners, no direction known: A0A0G2JUH9 [HPRD, SPIKE; PMID 16189514, 17145710]; A0A8I5ZYG7 [HPRD, SPIKE; PMID 16189514, 17145710]; A0A8I6GAS1 [HPRD, SPIKE; PMID 16189514, 17145710]; A6HIY5 [HPRD, SPIKE; PMID 16189514, 17145710]; A6HV14 [HPRD, SPIKE; PMID 16169070, 17145710]; Canx [HPRD, SPIKE; PMID 16169070, 17145710]; ENSRNOG00000068861 [HPRD, SPIKE; PMID 16189514, 17145710]; Hook2 [HPRD, SPIKE; PMID 16189514, 17145710]; Ldoc1 [HPRD, SPIKE; PMID 16189514, 17145710]; Ninl [HPRD, SPIKE; PMID 16189514]; Traf2 [HPRD, HuRI, SPIKE; PMID 16189514, 17145710]; Trim37 [HPRD, SPIKE; PMID 16189514, 17145710]; Ushbp1 [HPRD, SPIKE; PMID 16189514, 17145710]; Vim [HPRD, SPIKE; PMID 16189514, 17145710]

Target: Fam107a
Identifier: M0R3K6
Protein name: Actin-associated protein FAM107A